Organism: Carpinus fangiana
Source: MapMan bin assignment (PLAZA 5.0)

Genes assigned to this bin (1):
- Cfa011228

MapMan bin: Cell wall organisation > cutin and suberin > cuticular lipid formation > fatty acyl in-chain hydroxylase
Identifier: 21.9.1.2
Parent bin: Cell wall organisation > cutin and suberin > cuticular lipid formation
